16bestgem Heterosigma akashiwo, a genome-scale metabolic model of Heterosigma akashiwo: subsystems with one or two reactions (part 5 of 10)

- 4-aminobutanoate + 2-oxoglutarate <-> L-glutamate + succinate semialdehyde in the cytosol. 4-Aminobutanoate:2-oxoglutarate aminotransferase, encoded by H_akashiwo_Contig3_205_1.
- succinate semialdehyde + NADP+ + H2O -> succinate + NADPH + 2 H+ in the cytosol. Succinate-semialdehyde:NADP+ oxidoreductase, encoded by H_akashiwo_Contig3000_1_1.
Subsystem: 4-aminobutanoate degradation II

- 4-aminobutanoate + 2-oxoglutarate <-> L-glutamate + succinate semialdehyde in the cytosol. 4-Aminobutanoate:2-oxoglutarate aminotransferase, encoded by H_akashiwo_Contig3_205_1.
- succinate semialdehyde + H2O + NAD+ -> succinate + NADH + 2 H+ in the cytosol. Succinate-semialdehyde:NAD+ oxidoreductase, encoded by H_akashiwo_Contig3000_1_1.
Subsystem: 4-aminobutanoate degradation I

- 4-aminobutanoate + 2-oxoglutarate <-> L-glutamate + succinate semialdehyde in the cytosol. 4-Aminobutanoate:2-oxoglutarate aminotransferase, encoded by H_akashiwo_Contig3_205_1.
- succinate semialdehyde + NAD(P)+ + H2O -> NAD(P)H + succinate + 2 H+ in the cytosol. Succinate-semialdehyde:NAD+ oxidoreductase, encoded by H_akashiwo_Contig3000_1_1.
Subsystem: 4-aminobutanoate degradation III

- D-galactonate -> H2O + 2-dehydro-3-deoxy-D-galactonate in the cytosol. D-Galactonate hydro-lyase, encoded by H_akashiwo_Contig174_22_1.
Subsystem: D-galactonate degradation

- L-galactono-1,4-lactone + 2 an oxidized c-type cytochrome -> L-ascorbate + 2 a reduced c-type cytochrome + 3 H+ in the cytosol. GLDHase, encoded by H_akashiwo_Contig2679_1_1 and H_akashiwo_Contig3740_2_1 and H_akashiwo_Contig2679_3_1 and H_akashiwo_Contig2679_5_1.
Subsystem: L-ascorbate biosynthesis VII (plants, D-galacturonate pathway)

- a lactotetraosylceramide + GDP-β-L-fucose -> a III2-α-fucosyllactotetraosylceramide + GDP + H+ in the cytosol. GDP fucose-lactose fucosyltransferase, encoded by H_akashiwo_Contig2849_6_1.
Subsystem: lacto-series glycosphingolipids biosynthesis

- a homogalacturonan + H2O -> a homogalacturonan + D-galactopyranuronate in the cytosol. Poly(1,4-alpha-D-galacturonate) galacturonohydrolase, encoded by H_akashiwo_Contig450_10_1.
Subsystem: pectin degradation II

- a 5,10-methenyltetrahydrofolate + H2O <-> an N10-formyltetrahydrofolate + H+ in the cytosol. 5,10-Methenyltetrahydrofolate 5-hydrolase(decyclizing), encoded by (H_akashiwo_Contig3_31_1) or (H_akashiwo_Contig1221_6_4) or (H_akashiwo_Contig1592_6_1) or (H_akashiwo_Contig807_20_1).
- an N10-formyltetrahydrofolate + N1-(5-phospho-β-D-ribosyl)glycinamide <-> a tetrahydrofolate + N2-formyl-N1-(5-phospho-β-D-ribosyl)glycinamide + H+ in the cytosol. 10-Formyltetrahydrofolate:5'-phosphoribosylglycinamide, encoded by H_akashiwo_Contig2379_3_1 and H_akashiwo_Contig2379_2_1 and H_akashiwo_Contig2379_1_1 and H_akashiwo_Contig246_1_1.
Subsystem: tetrahydrofolate salvage from 5,10-methenyltetrahydrofolate

- GDP-α-D-mannose -> GDP-4-dehydro-α-D-rhamnose + H2O in the cytosol. GDPmannose 4,6-hydro-lyase, encoded by (H_akashiwo_Contig410_3_1 and H_akashiwo_Contig462_9_1) or (H_akashiwo_Contig462_9_1).
- GDP-4-dehydro-α-D-rhamnose + NAD(P)H + H+ -> GDP-α-D-rhamnose + NAD(P)+ in the cytosol. GDP-4-dehydro-D-rhamnose reductase, encoded by H_akashiwo_Contig1681_3_1 and H_akashiwo_Contig1681_4_1 and H_akashiwo_Contig1740_4_1.
Subsystem: GDP-D-rhamnose biosynthesis

- GDP-α-D-mannose -> GDP-4-dehydro-α-D-rhamnose + H2O in the cytosol. GDPmannose 4,6-hydro-lyase, encoded by (H_akashiwo_Contig410_3_1 and H_akashiwo_Contig462_9_1) or (H_akashiwo_Contig462_9_1).
- GDP-4-dehydro-α-D-rhamnose + NAD(P)H + H+ -> GDP-6-deoxy-α-D-talose + NAD(P)+ in the cytosol. GDP-4-dehydro-D-rhamnose reductase, encoded by H_akashiwo_Contig1681_3_1 and H_akashiwo_Contig1681_4_1 and H_akashiwo_Contig1740_4_1.
Subsystem: GDP-6-deoxy-D-talose biosynthesis

- GDP-α-D-mannose -> GDP-4-dehydro-α-D-rhamnose + H2O in the cytosol. GDPmannose 4,6-hydro-lyase, encoded by (H_akashiwo_Contig410_3_1 and H_akashiwo_Contig462_9_1) or (H_akashiwo_Contig462_9_1).
Subsystem: GDP-L-colitose biosynthesis

- GDP-α-D-mannose -> GDP-4-dehydro-α-D-rhamnose + H2O in the cytosol. GDPmannose 4,6-hydro-lyase, encoded by (H_akashiwo_Contig410_3_1 and H_akashiwo_Contig462_9_1) or (H_akashiwo_Contig462_9_1).
Subsystem: GDP-D-perosamine biosynthesis

- GDP-α-D-mannose -> GDP-4-dehydro-α-D-rhamnose + H2O in the cytosol. GDPmannose 4,6-hydro-lyase, encoded by (H_akashiwo_Contig410_3_1 and H_akashiwo_Contig462_9_1) or (H_akashiwo_Contig462_9_1).
Subsystem: GDP-mycosamine biosynthesis

- GDP-α-D-mannose -> GDP-4-dehydro-α-D-rhamnose + H2O in the cytosol. GDPmannose 4,6-hydro-lyase, encoded by (H_akashiwo_Contig410_3_1 and H_akashiwo_Contig462_9_1) or (H_akashiwo_Contig462_9_1).
Subsystem: GDP-L-fucose biosynthesis I (from GDP-D-mannose)

- GDP-α-D-mannose -> GDP-4-dehydro-α-D-rhamnose + H2O in the cytosol. GDPmannose 4,6-hydro-lyase, encoded by (H_akashiwo_Contig410_3_1 and H_akashiwo_Contig462_9_1) or (H_akashiwo_Contig462_9_1).
Subsystem: GDP-N-formyl-alpha-D-perosamine biosynthesis

- GDP-α-D-mannose -> GDP-4-dehydro-α-D-rhamnose + H2O in the cytosol. GDPmannose 4,6-hydro-lyase, encoded by (H_akashiwo_Contig410_3_1 and H_akashiwo_Contig462_9_1) or (H_akashiwo_Contig462_9_1).
Subsystem: PWY-8225

- UTP + α-D-glucopyranose 1-phosphate + H+ <-> UDP-α-D-glucose + diphosphate in the cytosol. UTP:alpha-D-glucose-1-phosphate uridylyltransferase, encoded by (H_akashiwo_Contig1906_1_3) or (H_akashiwo_Contig77_13_1) or (H_akashiwo_Contig725_3_1) or (H_akashiwo_Contig2760_3_1) or (H_akashiwo_Contig153_16_1) or (H_akashiwo_Contig725_3_1 and H_akashiwo_Contig77_13_1) or (H_akashiwo_Contig3545_3_1 and H_akashiwo_Contig3352_2_1 and H_akashiwo_Contig223_15_1 and H_akashiwo_Contig2887_1_1 and H_akashiwo_Contig1106_2_1) or (H_akashiwo_Contig350_3_1) or (H_akashiwo_Contig1089_11_1) or (H_akashiwo_Contig563_2_1) or (H_akashiwo_Contig441_8_1) or (H_akashiwo_Contig2094_1_1) or (H_akashiwo_Contig49_2_1) or (H_akashiwo_Contig2055_3_1) or (H_akashiwo_Contig1906_1_4) or (H_akashiwo_Contig462_2_1).
- α-D-glucopyranose 1-phosphate <-> D-glucopyranose 6-phosphate in the cytosol. alpha-D-Glucose 1-phosphate 1,6-phosphomutase, encoded by (H_akashiwo_Contig350_4_1 and H_akashiwo_Contig99_28_1) or (H_akashiwo_Contig1906_1_3) or (H_akashiwo_Contig3651_4_1 and H_akashiwo_Contig3651_1_1) or (H_akashiwo_Contig3651_4_1 and H_akashiwo_Contig870_8_1 and H_akashiwo_Contig3651_1_1) or (H_akashiwo_Contig350_3_1) or (H_akashiwo_Contig1089_11_1) or (H_akashiwo_Contig1906_1_4).
Subsystem: UDP-alpha-D-glucose biosynthesis I

- ATP + D-glucopyranose -> D-glucopyranose 6-phosphate + ADP + H+ in the cytosol. hexokinase, encoded by (H_akashiwo_Contig25_70_1 and H_akashiwo_Contig147_30_1) or (H_akashiwo_Contig80_19_1) or (H_akashiwo_Contig146_10_1 and H_akashiwo_Contig94_23_1 and H_akashiwo_Contig171_9_1) or (H_akashiwo_Contig499_5_1 and H_akashiwo_Contig9_98_1 and H_akashiwo_Contig483_6_1 and H_akashiwo_Contig78_34_1) or (H_akashiwo_Contig25_70_1 and H_akashiwo_Contig91_24_1 and H_akashiwo_Contig147_30_1).
Subsystem: trehalose degradation IV

- ATP + D-glucopyranose -> D-glucopyranose 6-phosphate + ADP + H+ in the cytosol. hexokinase, encoded by (H_akashiwo_Contig25_70_1 and H_akashiwo_Contig147_30_1) or (H_akashiwo_Contig80_19_1) or (H_akashiwo_Contig146_10_1 and H_akashiwo_Contig94_23_1 and H_akashiwo_Contig171_9_1) or (H_akashiwo_Contig499_5_1 and H_akashiwo_Contig9_98_1 and H_akashiwo_Contig483_6_1 and H_akashiwo_Contig78_34_1) or (H_akashiwo_Contig25_70_1 and H_akashiwo_Contig91_24_1 and H_akashiwo_Contig147_30_1).
Subsystem: trehalose degradation I (low osmolarity)

- ATP + D-glucopyranose -> D-glucopyranose 6-phosphate + ADP + H+ in the cytosol. hexokinase, encoded by (H_akashiwo_Contig25_70_1 and H_akashiwo_Contig147_30_1) or (H_akashiwo_Contig80_19_1) or (H_akashiwo_Contig146_10_1 and H_akashiwo_Contig94_23_1 and H_akashiwo_Contig171_9_1) or (H_akashiwo_Contig499_5_1 and H_akashiwo_Contig9_98_1 and H_akashiwo_Contig483_6_1 and H_akashiwo_Contig78_34_1) or (H_akashiwo_Contig25_70_1 and H_akashiwo_Contig91_24_1 and H_akashiwo_Contig147_30_1).
- α,α-trehalose + H2O -> β-D-glucopyranose + α-D-glucopyranose in the cytosol. alpha,alpha-trehalase, encoded by (H_akashiwo_Contig408_4_1) or (H_akashiwo_Contig800_1_1 and H_akashiwo_Contig630_5_1) or (H_akashiwo_Contig45_33_1 and H_akashiwo_Contig45_32_1 and H_akashiwo_Contig45_30_1) or (H_akashiwo_Contig25_68_1).
Subsystem: trehalose degradation II (cytosolic)

- ATP + D-glucopyranose -> D-glucopyranose 6-phosphate + ADP + H+ in the cytosol. hexokinase, encoded by (H_akashiwo_Contig25_70_1 and H_akashiwo_Contig147_30_1) or (H_akashiwo_Contig80_19_1) or (H_akashiwo_Contig146_10_1 and H_akashiwo_Contig94_23_1 and H_akashiwo_Contig171_9_1) or (H_akashiwo_Contig499_5_1 and H_akashiwo_Contig9_98_1 and H_akashiwo_Contig483_6_1 and H_akashiwo_Contig78_34_1) or (H_akashiwo_Contig25_70_1 and H_akashiwo_Contig91_24_1 and H_akashiwo_Contig147_30_1).
- α-D-glucopyranose 1-phosphate <-> D-glucopyranose 6-phosphate in the cytosol. alpha-D-Glucose 1-phosphate 1,6-phosphomutase, encoded by (H_akashiwo_Contig350_4_1 and H_akashiwo_Contig99_28_1) or (H_akashiwo_Contig1906_1_3) or (H_akashiwo_Contig3651_4_1 and H_akashiwo_Contig3651_1_1) or (H_akashiwo_Contig3651_4_1 and H_akashiwo_Contig870_8_1 and H_akashiwo_Contig3651_1_1) or (H_akashiwo_Contig350_3_1) or (H_akashiwo_Contig1089_11_1) or (H_akashiwo_Contig1906_1_4).
Subsystem: GDP-glucose biosynthesis

- ATP + D-glucopyranose -> D-glucopyranose 6-phosphate + ADP + H+ in the cytosol. hexokinase, encoded by (H_akashiwo_Contig25_70_1 and H_akashiwo_Contig147_30_1) or (H_akashiwo_Contig80_19_1) or (H_akashiwo_Contig146_10_1 and H_akashiwo_Contig94_23_1 and H_akashiwo_Contig171_9_1) or (H_akashiwo_Contig499_5_1 and H_akashiwo_Contig9_98_1 and H_akashiwo_Contig483_6_1 and H_akashiwo_Contig78_34_1) or (H_akashiwo_Contig25_70_1 and H_akashiwo_Contig91_24_1 and H_akashiwo_Contig147_30_1).
- α-D-glucopyranose 1-phosphate <-> D-glucopyranose 6-phosphate in the cytosol. alpha-D-Glucose 1-phosphate 1,6-phosphomutase, encoded by (H_akashiwo_Contig350_4_1 and H_akashiwo_Contig99_28_1) or (H_akashiwo_Contig1906_1_3) or (H_akashiwo_Contig3651_4_1 and H_akashiwo_Contig3651_1_1) or (H_akashiwo_Contig3651_4_1 and H_akashiwo_Contig870_8_1 and H_akashiwo_Contig3651_1_1) or (H_akashiwo_Contig350_3_1) or (H_akashiwo_Contig1089_11_1) or (H_akashiwo_Contig1906_1_4).
Subsystem: glycogen degradation II

- ATP + D-glucopyranose -> D-glucopyranose 6-phosphate + ADP + H+ in the cytosol. hexokinase, encoded by (H_akashiwo_Contig25_70_1 and H_akashiwo_Contig147_30_1) or (H_akashiwo_Contig80_19_1) or (H_akashiwo_Contig146_10_1 and H_akashiwo_Contig94_23_1 and H_akashiwo_Contig171_9_1) or (H_akashiwo_Contig499_5_1 and H_akashiwo_Contig9_98_1 and H_akashiwo_Contig483_6_1 and H_akashiwo_Contig78_34_1) or (H_akashiwo_Contig25_70_1 and H_akashiwo_Contig91_24_1 and H_akashiwo_Contig147_30_1).
- α-D-glucopyranose 1-phosphate <-> D-glucopyranose 6-phosphate in the cytosol. alpha-D-Glucose 1-phosphate 1,6-phosphomutase, encoded by (H_akashiwo_Contig350_4_1 and H_akashiwo_Contig99_28_1) or (H_akashiwo_Contig1906_1_3) or (H_akashiwo_Contig3651_4_1 and H_akashiwo_Contig3651_1_1) or (H_akashiwo_Contig3651_4_1 and H_akashiwo_Contig870_8_1 and H_akashiwo_Contig3651_1_1) or (H_akashiwo_Contig350_3_1) or (H_akashiwo_Contig1089_11_1) or (H_akashiwo_Contig1906_1_4).
Subsystem: trehalose degradation V

- D-glucono-1,5-lactone + H2O -> H+ + D-gluconate in the cytosol. D-Glucono-1,5-lactone lactonohydrolase, encoded by (H_akashiwo_Contig1_272_1 and H_akashiwo_Contig693_4_1) or (H_akashiwo_Contig375_9_1) or (H_akashiwo_Contig22_57_1).
Subsystem: sorbitol biosynthesis II

- D-glucono-1,5-lactone + H2O -> H+ + D-gluconate in the cytosol. D-Glucono-1,5-lactone lactonohydrolase, encoded by (H_akashiwo_Contig1_272_1 and H_akashiwo_Contig693_4_1) or (H_akashiwo_Contig375_9_1) or (H_akashiwo_Contig22_57_1).
Subsystem: glucose degradation (oxidative)

- D-glucono-1,5-lactone + H2O -> H+ + D-gluconate in the cytosol. D-Glucono-1,5-lactone lactonohydrolase, encoded by (H_akashiwo_Contig1_272_1 and H_akashiwo_Contig693_4_1) or (H_akashiwo_Contig375_9_1) or (H_akashiwo_Contig22_57_1).
Subsystem: L-ascorbate biosynthesis VI (engineered pathway)

- H+ + aldehydo-D-glucuronate + NADPH -> NADP+ + L-gulonate in the cytosol. L-Gulonate:NADP+ 6-oxidoreductase, encoded by H_akashiwo_Contig1_286_1 and H_akashiwo_Contig13_30_1.
- H2O + L-gulono-1,4-lactone <-> H+ + L-gulonate in the cytosol. L-Gulono-1,4-lactone lactonohydrolase, encoded by (H_akashiwo_Contig375_9_1) or (H_akashiwo_Contig22_57_1) or (H_akashiwo_Contig1_272_1 and H_akashiwo_Contig693_4_1).
Subsystem: L-ascorbate biosynthesis IV (animals, D-glucuronate pathway)

- H+ + aldehydo-D-glucuronate + NADPH -> NADP+ + L-gulonate in the cytosol. L-Gulonate:NADP+ 6-oxidoreductase, encoded by H_akashiwo_Contig1_286_1 and H_akashiwo_Contig13_30_1.
- xylitol + NADP+ <-> L-xylulose + NADPH + H+ in the cytosol. Xylitol:NADP+ 4-oxidoreductase (L-xylulose-forming), encoded by (H_akashiwo_Contig400_17_1) or (H_akashiwo_Contig263_11_1).
Subsystem: D-glucuronate degradation I

- H+ + aldehydo-D-glucuronate + NADPH -> NADP+ + L-gulonate in the cytosol. L-Gulonate:NADP+ 6-oxidoreductase, encoded by H_akashiwo_Contig1_286_1 and H_akashiwo_Contig13_30_1.
- H2O + L-gulono-1,4-lactone <-> H+ + L-gulonate in the cytosol. L-Gulono-1,4-lactone lactonohydrolase, encoded by (H_akashiwo_Contig375_9_1) or (H_akashiwo_Contig22_57_1) or (H_akashiwo_Contig1_272_1 and H_akashiwo_Contig693_4_1).
Subsystem: PWY-8142

- NAD(P)+ + H2O + L-glutamate <-> NAD(P)H + 2-oxoglutarate + ammonium + H+ in the cytosol. L-Glutamate:NAD+ oxidoreductase (deaminating), encoded by (H_akashiwo_Contig265_31_1 and H_akashiwo_Contig265_32_1 and H_akashiwo_Contig1604_4_1 and H_akashiwo_Contig265_27_1) or (H_akashiwo_Contig28_62_1 and H_akashiwo_Contig28_70_1 and H_akashiwo_Contig28_68_1) or (H_akashiwo_Contig1437_6_1).
Subsystem: L-glutamate degradation X

- NAD(P)+ + H2O + L-glutamate <-> NAD(P)H + 2-oxoglutarate + ammonium + H+ in the cytosol. L-Glutamate:NAD+ oxidoreductase (deaminating), encoded by (H_akashiwo_Contig265_31_1 and H_akashiwo_Contig265_32_1 and H_akashiwo_Contig1604_4_1 and H_akashiwo_Contig265_27_1) or (H_akashiwo_Contig28_62_1 and H_akashiwo_Contig28_70_1 and H_akashiwo_Contig28_68_1) or (H_akashiwo_Contig1437_6_1).
Subsystem: L-glutamate biosynthesis II

- H2O + L-glutamate + NAD+ <-> 2-oxoglutarate + ammonium + NADH + H+ in the cytosol. L-Glutamate:NAD+ oxidoreductase (deaminating), encoded by (H_akashiwo_Contig28_62_1 and H_akashiwo_Contig28_70_1 and H_akashiwo_Contig28_68_1) or (H_akashiwo_Contig1437_6_1) or (H_akashiwo_Contig28_70_1 and H_akashiwo_Contig28_68_1) or (H_akashiwo_Contig265_31_1 and H_akashiwo_Contig265_32_1 and H_akashiwo_Contig1604_4_1 and H_akashiwo_Contig265_27_1).
- (R)-2-hydroxyglutarate + NAD+ <-> 2-oxoglutarate + NADH + H+ in the cytosol. KETOGLUTREDUCT-RXN, encoded by (H_akashiwo_Contig581_5_1) or (H_akashiwo_Contig1592_6_1) or (H_akashiwo_Contig481_3_1) or (H_akashiwo_Contig1592_6_1 and H_akashiwo_Contig481_3_1) or (H_akashiwo_Contig204_17_1).
Subsystem: L-glutamate degradation XI (reductive Stickland reaction)

- H2O + L-glutamate + NAD+ <-> 2-oxoglutarate + ammonium + NADH + H+ in the cytosol. L-Glutamate:NAD+ oxidoreductase (deaminating), encoded by (H_akashiwo_Contig28_62_1 and H_akashiwo_Contig28_70_1 and H_akashiwo_Contig28_68_1) or (H_akashiwo_Contig1437_6_1) or (H_akashiwo_Contig28_70_1 and H_akashiwo_Contig28_68_1) or (H_akashiwo_Contig265_31_1 and H_akashiwo_Contig265_32_1 and H_akashiwo_Contig1604_4_1 and H_akashiwo_Contig265_27_1).
Subsystem: L-glutamate degradation I

- H2O + L-glutamate + NAD+ <-> 2-oxoglutarate + ammonium + NADH + H+ in the cytosol. L-Glutamate:NAD+ oxidoreductase (deaminating), encoded by (H_akashiwo_Contig28_62_1 and H_akashiwo_Contig28_70_1 and H_akashiwo_Contig28_68_1) or (H_akashiwo_Contig1437_6_1) or (H_akashiwo_Contig28_70_1 and H_akashiwo_Contig28_68_1) or (H_akashiwo_Contig265_31_1 and H_akashiwo_Contig265_32_1 and H_akashiwo_Contig1604_4_1 and H_akashiwo_Contig265_27_1).
Subsystem: ethene biosynthesis IV (engineered)

- 2-oxoglutarate + L-glutamine + 2 a reduced ferredoxin [iron-sulfur] cluster + 2 H+ -> 2 L-glutamate + 2 an oxidized ferredoxin [iron-sulfur] cluster in the cytosol. L-glutamate:ferredoxin oxidoreductase (transaminating), encoded by H_akashiwo_Contig190_10_2.
Subsystem: L-glutamate biosynthesis V

- 2-oxoglutarate + L-glutamine + 2 a reduced ferredoxin [iron-sulfur] cluster + 2 H+ -> 2 L-glutamate + 2 an oxidized ferredoxin [iron-sulfur] cluster in the cytosol. L-glutamate:ferredoxin oxidoreductase (transaminating), encoded by H_akashiwo_Contig190_10_2.
- ammonium + L-glutamate + ATP -> H+ + L-glutamine + ADP + phosphate in the cytosol. L-Glutamate:ammonia ligase (ADP-forming), encoded by (H_akashiwo_Contig63_49_1) or (H_akashiwo_Contig2570_11_1 and H_akashiwo_Contig2570_12_1) or (H_akashiwo_Contig880_8_1) or (H_akashiwo_Contig2570_11_1 and H_akashiwo_Contig2570_12_1 and H_akashiwo_Contig880_8_1).
Subsystem: ammonia assimilation cycle II

- L-glutamine + 2-oxoglutarate + NADH + H+ -> 2 L-glutamate + NAD+ in the cytosol. L-glutamate:NAD+ oxidoreductase (transaminating), encoded by (H_akashiwo_Contig190_10_2) or (H_akashiwo_Contig496_15_2).
- ammonium + L-glutamate + ATP -> H+ + L-glutamine + ADP + phosphate in the cytosol. L-Glutamate:ammonia ligase (ADP-forming), encoded by (H_akashiwo_Contig63_49_1) or (H_akashiwo_Contig2570_11_1 and H_akashiwo_Contig2570_12_1) or (H_akashiwo_Contig880_8_1) or (H_akashiwo_Contig2570_11_1 and H_akashiwo_Contig2570_12_1 and H_akashiwo_Contig880_8_1).
Subsystem: ammonia assimilation cycle I

- L-glutamine + 2-oxoglutarate + NADH + H+ -> 2 L-glutamate + NAD+ in the cytosol. L-glutamate:NAD+ oxidoreductase (transaminating), encoded by (H_akashiwo_Contig190_10_2) or (H_akashiwo_Contig496_15_2).
Subsystem: L-glutamate biosynthesis IV

- L-glutamine + 2-oxoglutarate + NADPH + H+ -> 2 L-glutamate + NADP+ in the cytosol. L-Glutamate:NADP+ oxidoreductase (transaminating), encoded by (H_akashiwo_Contig190_10_2) or (H_akashiwo_Contig496_15_2).
Subsystem: L-glutamine degradation II

- L-glutamine + H2O -> L-glutamate + ammonia + H+ in the cytosol. L-Glutamine amidohydrolase, encoded by H_akashiwo_Contig70_4_1.
Subsystem: L-asparagine biosynthesis III (tRNA-dependent)

- L-glutamine + H2O -> L-glutamate + ammonia + H+ in the cytosol. L-Glutamine amidohydrolase, encoded by H_akashiwo_Contig70_4_1.
Subsystem: L-glutamate biosynthesis I

- L-glutamine + H2O -> L-glutamate + ammonia + H+ in the cytosol. L-Glutamine amidohydrolase, encoded by H_akashiwo_Contig70_4_1.
- a tRNAGln + L-glutamate + ATP -> an L-glutamyl-[tRNAGln] + AMP + diphosphate in the cytosol. RXN-9386, encoded by H_akashiwo_Contig802_14_1.
Subsystem: glutaminyl-tRNAgln biosynthesis via transamidation

- L-glutamine + H2O -> L-glutamate + ammonia + H+ in the cytosol. L-Glutamine amidohydrolase, encoded by H_akashiwo_Contig70_4_1.
- ammonium + L-glutamate + ATP -> H+ + L-glutamine + ADP + phosphate in the cytosol. L-Glutamate:ammonia ligase (ADP-forming), encoded by (H_akashiwo_Contig63_49_1) or (H_akashiwo_Contig2570_11_1 and H_akashiwo_Contig2570_12_1) or (H_akashiwo_Contig880_8_1) or (H_akashiwo_Contig2570_11_1 and H_akashiwo_Contig2570_12_1 and H_akashiwo_Contig880_8_1).
Subsystem: ammonia assimilation cycle III

- L-glutamine + H2O -> L-glutamate + ammonia + H+ in the cytosol. L-Glutamine amidohydrolase, encoded by H_akashiwo_Contig70_4_1.
Subsystem: L-glutamine degradation I

- ammonium + L-glutamate + ATP -> H+ + L-glutamine + ADP + phosphate in the cytosol. L-Glutamate:ammonia ligase (ADP-forming), encoded by (H_akashiwo_Contig63_49_1) or (H_akashiwo_Contig2570_11_1 and H_akashiwo_Contig2570_12_1) or (H_akashiwo_Contig880_8_1) or (H_akashiwo_Contig2570_11_1 and H_akashiwo_Contig2570_12_1 and H_akashiwo_Contig880_8_1).
Subsystem: L-glutamine biosynthesis I

- 2 glutathione + hydrogen peroxide -> glutathione disulfide + 2 H2O in the cytosol. Glutathione:hydrogen-peroxide oxidoreductase, encoded by (H_akashiwo_Contig967_1_1) or (H_akashiwo_Contig587_7_1 and H_akashiwo_Contig39_25_1 and H_akashiwo_Contig794_2_1) or (H_akashiwo_Contig27_52_1) or (H_akashiwo_Contig1169_6_1 and H_akashiwo_Contig3639_2_1) or (H_akashiwo_Contig13_99_1) or (H_akashiwo_Contig1612_4_1) or (H_akashiwo_Contig116_14_1) or (H_akashiwo_Contig1169_6_1).
- glutathione disulfide + NADPH + H+ -> 2 glutathione + NADP+ in the cytosol. glutathione:NADP+ oxidoreductase, encoded by (H_akashiwo_Contig83_36_1 and H_akashiwo_Contig206_28_1) or (H_akashiwo_Contig206_28_1).
Subsystem: glutathione-peroxide redox reactions

- L-glutamate + L-cysteine + ATP -> γ-L-glutamyl-L-cysteine + ADP + phosphate + H+ in the cytosol. L-Glutamate:L-cysteine gamma-ligase (ADP-forming), encoded by (H_akashiwo_Contig2332_4_3) or (H_akashiwo_Contig29_70_1) or (H_akashiwo_Contig29_69_1 and H_akashiwo_Contig29_71_1) or (H_akashiwo_Contig29_70_1 and H_akashiwo_Contig29_69_1 and H_akashiwo_Contig2332_4_3 and H_akashiwo_Contig29_71_1) or (H_akashiwo_Contig29_70_1 and H_akashiwo_Contig2332_4_3) or (H_akashiwo_Contig354_14_1).
- glycine + γ-L-glutamyl-L-cysteine + ATP -> H+ + glutathione + ADP + phosphate in the cytosol. gamma-L-Glutamyl-L-cysteine:glycine ligase (ADP-forming), encoded by H_akashiwo_Contig148_11_1 and H_akashiwo_Contig62_18_1.
Subsystem: glutathione biosynthesis

- L-glutamate + L-cysteine + ATP -> γ-L-glutamyl-L-cysteine + ADP + phosphate + H+ in the cytosol. L-Glutamate:L-cysteine gamma-ligase (ADP-forming), encoded by (H_akashiwo_Contig2332_4_3) or (H_akashiwo_Contig29_70_1) or (H_akashiwo_Contig29_69_1 and H_akashiwo_Contig29_71_1) or (H_akashiwo_Contig29_70_1 and H_akashiwo_Contig29_69_1 and H_akashiwo_Contig2332_4_3 and H_akashiwo_Contig29_71_1) or (H_akashiwo_Contig29_70_1 and H_akashiwo_Contig2332_4_3) or (H_akashiwo_Contig354_14_1).
Subsystem: homoglutathione biosynthesis

- L-glutamate + L-cysteine + ATP -> γ-L-glutamyl-L-cysteine + ADP + phosphate + H+ in the cytosol. L-Glutamate:L-cysteine gamma-ligase (ADP-forming), encoded by (H_akashiwo_Contig2332_4_3) or (H_akashiwo_Contig29_70_1) or (H_akashiwo_Contig29_69_1 and H_akashiwo_Contig29_71_1) or (H_akashiwo_Contig29_70_1 and H_akashiwo_Contig29_69_1 and H_akashiwo_Contig2332_4_3 and H_akashiwo_Contig29_71_1) or (H_akashiwo_Contig29_70_1 and H_akashiwo_Contig2332_4_3) or (H_akashiwo_Contig354_14_1).
Subsystem: ergothioneine biosynthesis I (bacteria)

- L-glutamate + H2O + NADP+ <-> ammonium + 2-oxoglutarate + NADPH + H+ in the cytosol. L-Glutamate:NADP+ oxidoreductase (deaminating), encoded by (H_akashiwo_Contig1437_6_1) or (H_akashiwo_Contig265_27_1 and H_akashiwo_Contig1604_4_1 and H_akashiwo_Contig265_32_1 and H_akashiwo_Contig1437_6_1 and H_akashiwo_Contig265_31_1) or (H_akashiwo_Contig28_62_1 and H_akashiwo_Contig28_70_1 and H_akashiwo_Contig28_68_1) or (H_akashiwo_Contig265_31_1 and H_akashiwo_Contig265_32_1 and H_akashiwo_Contig1604_4_1 and H_akashiwo_Contig265_27_1).
Subsystem: L-glutamate biosynthesis III

- dihydroxyacetone + ATP -> H+ + glycerone phosphate + ADP in the cytosol. ATP:glycerone phosphotransferase, encoded by (H_akashiwo_Contig53_22_1 and H_akashiwo_Contig53_20_1) or (H_akashiwo_Contig53_22_1) or (H_akashiwo_Contig53_20_1).
Subsystem: glycerol degradation II

- α-D-glucopyranose 1-phosphate <-> D-glucopyranose 6-phosphate in the cytosol. alpha-D-Glucose 1-phosphate 1,6-phosphomutase, encoded by (H_akashiwo_Contig350_4_1 and H_akashiwo_Contig99_28_1) or (H_akashiwo_Contig1906_1_3) or (H_akashiwo_Contig3651_4_1 and H_akashiwo_Contig3651_1_1) or (H_akashiwo_Contig3651_4_1 and H_akashiwo_Contig870_8_1 and H_akashiwo_Contig3651_1_1) or (H_akashiwo_Contig350_3_1) or (H_akashiwo_Contig1089_11_1) or (H_akashiwo_Contig1906_1_4).
- ADP-α-D-glucose + a (1→4)-α-D-glucan <-> ADP + a (1→4)-α-D-glucan in the cytosol. ADP-glucose:1,4-alpha-D-glucan 4-alpha-D-glucosyltransferase, encoded by H_akashiwo_Contig121_4_1.
Subsystem: glycogen biosynthesis I (from ADP-D-Glucose)

- glycolate + NAD+ <-> H+ + NADH + glyoxylate in the cytosol. Glycolate:NAD+ oxidoreductase, encoded by H_akashiwo_Contig34_6_1 and H_akashiwo_Contig299_11_1.
- H2O + glyoxylate + acetyl-CoA -> H+ + (S)-malate + CoA in the cytosol. L-Malate glyoxylate-lyase (CoA-acetylating), encoded by H_akashiwo_Contig79_41_2.
Subsystem: D-xylose degradation IV

- glycolate + NAD+ <-> H+ + NADH + glyoxylate in the cytosol. Glycolate:NAD+ oxidoreductase, encoded by H_akashiwo_Contig34_6_1 and H_akashiwo_Contig299_11_1.
- H2O + glyoxylate + acetyl-CoA -> H+ + (S)-malate + CoA in the cytosol. L-Malate glyoxylate-lyase (CoA-acetylating), encoded by H_akashiwo_Contig79_41_2.
Subsystem: L-arabinose degradation IV

- an oxidized electron carrier + glycolate -> a reduced two electron carrier + glyoxylate in the cytosol. Glycolate dehydrogenase, encoded by H_akashiwo_Contig12_26_1 and H_akashiwo_Contig12_25_1.
- H2O + glyoxylate + acetyl-CoA -> H+ + (S)-malate + CoA in the cytosol. L-Malate glyoxylate-lyase (CoA-acetylating), encoded by H_akashiwo_Contig79_41_2.
Subsystem: glycolate and glyoxylate degradation II

- an oxidized electron carrier + glycolate -> a reduced two electron carrier + glyoxylate in the cytosol. Glycolate dehydrogenase, encoded by H_akashiwo_Contig12_26_1 and H_akashiwo_Contig12_25_1.
Subsystem: glycolate and glyoxylate degradation I

- an oxidized electron carrier + glycolate -> a reduced two electron carrier + glyoxylate in the cytosol. Glycolate dehydrogenase, encoded by H_akashiwo_Contig12_26_1 and H_akashiwo_Contig12_25_1.
Subsystem: glycolate and glyoxylate degradation III

- a glycerophosphodiester + H2O -> an alcohol + sn-glycerol 3-phosphate + H+ in the cytosol. GLYCPDIESTER-RXN, encoded by (H_akashiwo_Contig265_26_1 and H_akashiwo_Contig208_7_1) or (H_akashiwo_Contig265_26_1) or (H_akashiwo_Contig173_36_1).
- an electron-transfer quinone + sn-glycerol 3-phosphate -> an electron-transfer quinol + glycerone phosphate in the cytosol. DL-glycerol 3-phosphate oxidase (misleading), encoded by (H_akashiwo_Contig250_1_1) or (H_akashiwo_Contig1239_1_1) or (H_akashiwo_Contig2849_6_1).
Subsystem: glycerophosphodiester degradation

- L-serine + a tetrahydrofolate <-> glycine + a 5,10-methylenetetrahydrofolate + H2O in the cytosol. 5,10-Methylenetetrahydrofolate:glycine hydroxymethyltransferase, encoded by (H_akashiwo_Contig60_22_2) or (H_akashiwo_Contig152_2_1).
Subsystem: glycine biosynthesis I

- (R)-S-lactoylglutathione <-> methylglyoxal + glutathione in the cytosol. (R)-S-Lactoylglutathione methylglyoxal-lyase (isomerizing), encoded by (H_akashiwo_Contig445_1_1 and H_akashiwo_Contig154_13_1) or (H_akashiwo_Contig10_101_1) or (H_akashiwo_Contig601_13_1) or (H_akashiwo_Contig319_2_1).
- (R)-S-lactoylglutathione + H2O -> H+ + glutathione + (R)-lactate in the cytosol. S-(2-Hydroxyacyl)glutathione hydrolase, encoded by (H_akashiwo_Contig17_108_1) or (H_akashiwo_Contig159_14_1 and H_akashiwo_Contig159_13_1).
Subsystem: methylglyoxal degradation I

- prenyl diphosphate + 3-methylbut-3-en-1-yl diphosphate -> geranyl diphosphate + diphosphate in the cytosol. prenyltransferase, encoded by (H_akashiwo_Contig276_22_1 and H_akashiwo_Contig312_2_1) or (H_akashiwo_Contig1933_3_1) or (H_akashiwo_Contig620_7_1) or (H_akashiwo_Contig439_5_1) or (H_akashiwo_Contig679_8_1) or (H_akashiwo_Contig26_66_1) or (H_akashiwo_Contig374_10_1) or (H_akashiwo_Contig1463_5_1 and H_akashiwo_Contig781_8_1) or (H_akashiwo_Contig1620_9_1) or (H_akashiwo_Contig4_185_1) or (H_akashiwo_Contig177_1_1) or (H_akashiwo_Contig1450_4_1 and H_akashiwo_Contig35_21_1) or (H_akashiwo_Contig559_2_1) or (H_akashiwo_Contig194_17_1) or (H_akashiwo_Contig576_3_1 and H_akashiwo_Contig3026_5_1 and H_akashiwo_Contig3026_4_1) or (H_akashiwo_Contig270_2_1 and H_akashiwo_Contig284_16_1) or (H_akashiwo_Contig152_3_1) or (H_akashiwo_Contig1687_4_1 and H_akashiwo_Contig2884_2_1).
Subsystem: geranyl diphosphate biosynthesis

- prenyl diphosphate + 3-methylbut-3-en-1-yl diphosphate -> geranyl diphosphate + diphosphate in the cytosol. prenyltransferase, encoded by (H_akashiwo_Contig276_22_1 and H_akashiwo_Contig312_2_1) or (H_akashiwo_Contig1933_3_1) or (H_akashiwo_Contig620_7_1) or (H_akashiwo_Contig439_5_1) or (H_akashiwo_Contig679_8_1) or (H_akashiwo_Contig26_66_1) or (H_akashiwo_Contig374_10_1) or (H_akashiwo_Contig1463_5_1 and H_akashiwo_Contig781_8_1) or (H_akashiwo_Contig1620_9_1) or (H_akashiwo_Contig4_185_1) or (H_akashiwo_Contig177_1_1) or (H_akashiwo_Contig1450_4_1 and H_akashiwo_Contig35_21_1) or (H_akashiwo_Contig559_2_1) or (H_akashiwo_Contig194_17_1) or (H_akashiwo_Contig576_3_1 and H_akashiwo_Contig3026_5_1 and H_akashiwo_Contig3026_4_1) or (H_akashiwo_Contig270_2_1 and H_akashiwo_Contig284_16_1) or (H_akashiwo_Contig152_3_1) or (H_akashiwo_Contig1687_4_1 and H_akashiwo_Contig2884_2_1).
Subsystem: viridicatumtoxin biosynthesis

- 3-methylbut-3-en-1-yl diphosphate <-> prenyl diphosphate in the cytosol. Isopentenyl-diphosphate delta3-delta2-isomerase, encoded by (H_akashiwo_Contig276_22_1 and H_akashiwo_Contig312_2_1) or (H_akashiwo_Contig18_113_1).
- prenyl diphosphate + 3-methylbut-3-en-1-yl diphosphate -> geranyl diphosphate + diphosphate in the cytosol. prenyltransferase, encoded by (H_akashiwo_Contig276_22_1 and H_akashiwo_Contig312_2_1) or (H_akashiwo_Contig1933_3_1) or (H_akashiwo_Contig620_7_1) or (H_akashiwo_Contig439_5_1) or (H_akashiwo_Contig679_8_1) or (H_akashiwo_Contig26_66_1) or (H_akashiwo_Contig374_10_1) or (H_akashiwo_Contig1463_5_1 and H_akashiwo_Contig781_8_1) or (H_akashiwo_Contig1620_9_1) or (H_akashiwo_Contig4_185_1) or (H_akashiwo_Contig177_1_1) or (H_akashiwo_Contig1450_4_1 and H_akashiwo_Contig35_21_1) or (H_akashiwo_Contig559_2_1) or (H_akashiwo_Contig194_17_1) or (H_akashiwo_Contig576_3_1 and H_akashiwo_Contig3026_5_1 and H_akashiwo_Contig3026_4_1) or (H_akashiwo_Contig270_2_1 and H_akashiwo_Contig284_16_1) or (H_akashiwo_Contig152_3_1) or (H_akashiwo_Contig1687_4_1 and H_akashiwo_Contig2884_2_1).
Subsystem: mono-trans, poly-cis decaprenyl phosphate biosynthesis

- prenyl diphosphate + 3-methylbut-3-en-1-yl diphosphate -> geranyl diphosphate + diphosphate in the cytosol. prenyltransferase, encoded by (H_akashiwo_Contig276_22_1 and H_akashiwo_Contig312_2_1) or (H_akashiwo_Contig1933_3_1) or (H_akashiwo_Contig620_7_1) or (H_akashiwo_Contig439_5_1) or (H_akashiwo_Contig679_8_1) or (H_akashiwo_Contig26_66_1) or (H_akashiwo_Contig374_10_1) or (H_akashiwo_Contig1463_5_1 and H_akashiwo_Contig781_8_1) or (H_akashiwo_Contig1620_9_1) or (H_akashiwo_Contig4_185_1) or (H_akashiwo_Contig177_1_1) or (H_akashiwo_Contig1450_4_1 and H_akashiwo_Contig35_21_1) or (H_akashiwo_Contig559_2_1) or (H_akashiwo_Contig194_17_1) or (H_akashiwo_Contig576_3_1 and H_akashiwo_Contig3026_5_1 and H_akashiwo_Contig3026_4_1) or (H_akashiwo_Contig270_2_1 and H_akashiwo_Contig284_16_1) or (H_akashiwo_Contig152_3_1) or (H_akashiwo_Contig1687_4_1 and H_akashiwo_Contig2884_2_1).
Subsystem: linalool biosynthesis I

- prenyl diphosphate + 3-methylbut-3-en-1-yl diphosphate -> geranyl diphosphate + diphosphate in the cytosol. prenyltransferase, encoded by (H_akashiwo_Contig276_22_1 and H_akashiwo_Contig312_2_1) or (H_akashiwo_Contig1933_3_1) or (H_akashiwo_Contig620_7_1) or (H_akashiwo_Contig439_5_1) or (H_akashiwo_Contig679_8_1) or (H_akashiwo_Contig26_66_1) or (H_akashiwo_Contig374_10_1) or (H_akashiwo_Contig1463_5_1 and H_akashiwo_Contig781_8_1) or (H_akashiwo_Contig1620_9_1) or (H_akashiwo_Contig4_185_1) or (H_akashiwo_Contig177_1_1) or (H_akashiwo_Contig1450_4_1 and H_akashiwo_Contig35_21_1) or (H_akashiwo_Contig559_2_1) or (H_akashiwo_Contig194_17_1) or (H_akashiwo_Contig576_3_1 and H_akashiwo_Contig3026_5_1 and H_akashiwo_Contig3026_4_1) or (H_akashiwo_Contig270_2_1 and H_akashiwo_Contig284_16_1) or (H_akashiwo_Contig152_3_1) or (H_akashiwo_Contig1687_4_1 and H_akashiwo_Contig2884_2_1).
Subsystem: ipsdienol biosynthesis

- prenyl diphosphate + 3-methylbut-3-en-1-yl diphosphate -> geranyl diphosphate + diphosphate in the cytosol. prenyltransferase, encoded by (H_akashiwo_Contig276_22_1 and H_akashiwo_Contig312_2_1) or (H_akashiwo_Contig1933_3_1) or (H_akashiwo_Contig620_7_1) or (H_akashiwo_Contig439_5_1) or (H_akashiwo_Contig679_8_1) or (H_akashiwo_Contig26_66_1) or (H_akashiwo_Contig374_10_1) or (H_akashiwo_Contig1463_5_1 and H_akashiwo_Contig781_8_1) or (H_akashiwo_Contig1620_9_1) or (H_akashiwo_Contig4_185_1) or (H_akashiwo_Contig177_1_1) or (H_akashiwo_Contig1450_4_1 and H_akashiwo_Contig35_21_1) or (H_akashiwo_Contig559_2_1) or (H_akashiwo_Contig194_17_1) or (H_akashiwo_Contig576_3_1 and H_akashiwo_Contig3026_5_1 and H_akashiwo_Contig3026_4_1) or (H_akashiwo_Contig270_2_1 and H_akashiwo_Contig284_16_1) or (H_akashiwo_Contig152_3_1) or (H_akashiwo_Contig1687_4_1 and H_akashiwo_Contig2884_2_1).
Subsystem: (3S)-linalool biosynthesis

- prenyl diphosphate + 3-methylbut-3-en-1-yl diphosphate -> geranyl diphosphate + diphosphate in the cytosol. prenyltransferase, encoded by (H_akashiwo_Contig276_22_1 and H_akashiwo_Contig312_2_1) or (H_akashiwo_Contig1933_3_1) or (H_akashiwo_Contig620_7_1) or (H_akashiwo_Contig439_5_1) or (H_akashiwo_Contig679_8_1) or (H_akashiwo_Contig26_66_1) or (H_akashiwo_Contig374_10_1) or (H_akashiwo_Contig1463_5_1 and H_akashiwo_Contig781_8_1) or (H_akashiwo_Contig1620_9_1) or (H_akashiwo_Contig4_185_1) or (H_akashiwo_Contig177_1_1) or (H_akashiwo_Contig1450_4_1 and H_akashiwo_Contig35_21_1) or (H_akashiwo_Contig559_2_1) or (H_akashiwo_Contig194_17_1) or (H_akashiwo_Contig576_3_1 and H_akashiwo_Contig3026_5_1 and H_akashiwo_Contig3026_4_1) or (H_akashiwo_Contig270_2_1 and H_akashiwo_Contig284_16_1) or (H_akashiwo_Contig152_3_1) or (H_akashiwo_Contig1687_4_1 and H_akashiwo_Contig2884_2_1).
Subsystem: (3R)-linalool biosynthesis

- 4-guanidinobutyramide + H2O -> ammonium + 4-guanidinobutanoate in the cytosol. 4-Guanidinobutanamide amidohydrolase, encoded by (H_akashiwo_Contig5_39_1) or (H_akashiwo_Contig363_6_1 and H_akashiwo_Contig425_5_1 and H_akashiwo_Contig403_7_1 and H_akashiwo_Contig1199_4_1).
Subsystem: L-arginine degradation X (arginine monooxygenase pathway)

- H2O + guanosine -> D-ribofuranose + guanine in the cytosol. guanosine hydrolase, encoded by (H_akashiwo_Contig496_11_1 and H_akashiwo_Contig496_8_1) or (H_akashiwo_Contig28_52_1).
- guanine + 5-phospho-α-D-ribose 1-diphosphate -> GMP + diphosphate in the cytosol. GMP:pyrophosphate phosphoribosyltransferase, encoded by H_akashiwo_Contig22_85_1.
Subsystem: guanine and guanosine salvage II

- guanine + 5-phospho-α-D-ribose 1-diphosphate -> GMP + diphosphate in the cytosol. GMP:pyrophosphate phosphoribosyltransferase, encoded by H_akashiwo_Contig22_85_1.
Subsystem: guanine and guanosine salvage

- D-erythro-7,8-dihydroneopterin -> glycolaldehyde + 6-(hydroxymethyl)-7,8-dihydropterin in the cytosol. 2-Amino-4-hydroxy-6-(D-erythro-1,2,3-trihydroxypropyl)-7,8-, encoded by H_akashiwo_Contig1511_2_1.
- 6-(hydroxymethyl)-7,8-dihydropterin + ATP -> H+ + (7,8-dihydropterin-6-yl)methyl diphosphate + AMP in the cytosol. ATP:2-amino-4-hydroxy-6-hydroxymethyl-7,8-dihydropteridine, encoded by H_akashiwo_Contig1511_2_1.
Subsystem: 6-hydroxymethyl-dihydropterin diphosphate biosynthesis II (Methanocaldococcus)

- D-erythro-7,8-dihydroneopterin -> glycolaldehyde + 6-(hydroxymethyl)-7,8-dihydropterin in the cytosol. 2-Amino-4-hydroxy-6-(D-erythro-1,2,3-trihydroxypropyl)-7,8-, encoded by H_akashiwo_Contig1511_2_1.
- 6-[1-hydroxyethyl]-7-methyl-7,8-dihydropterin + ATP -> [1-(2-amino-7-methyl-4-oxo-7,8-dihydro-3H-pteridin-6-yl)]ethyl diphosphate + H+ + AMP in the cytosol. RXN-15733, encoded by H_akashiwo_Contig1511_2_1.
Subsystem: tetrahydromethanopterin biosynthesis

- 7,8-dihydroneopterin 3'-triphosphate -> 6-(hydroxymethyl)-7,8-dihydropterin + glycolaldehyde triphosphate in the cytosol. RXN-18377, encoded by H_akashiwo_Contig493_9_1.
- 6-(hydroxymethyl)-7,8-dihydropterin + ATP -> H+ + (7,8-dihydropterin-6-yl)methyl diphosphate + AMP in the cytosol. ATP:2-amino-4-hydroxy-6-hydroxymethyl-7,8-dihydropteridine, encoded by H_akashiwo_Contig1511_2_1.
Subsystem: 6-hydroxymethyl-dihydropterin diphosphate biosynthesis IV (Plasmodium)

- 6-(hydroxymethyl)-7,8-dihydropterin + ATP -> H+ + (7,8-dihydropterin-6-yl)methyl diphosphate + AMP in the cytosol. ATP:2-amino-4-hydroxy-6-hydroxymethyl-7,8-dihydropteridine, encoded by H_akashiwo_Contig1511_2_1.
Subsystem: 6-hydroxymethyl-dihydropterin diphosphate biosynthesis V (Pyrococcus)

- (7,8-dihydropterin-6-yl)methyl diphosphate + 4-aminobenzoate -> 7,8-dihydropteroate + diphosphate in the cytosol. 2-Amino-4-hydroxy-6-hydroxymethyl-7,8-dihydropteridine-, encoded by H_akashiwo_Contig1511_2_1.
- L-glutamate + tetrahydropteroate + ATP -> 5,6,7,8-tetrahydrofolate + phosphate + ADP + H+ in the cytosol. RXN2DNV-43, encoded by (H_akashiwo_Contig1030_3_1) or (H_akashiwo_Contig671_8_1) or (H_akashiwo_Contig860_4_1 and H_akashiwo_Contig1030_3_1) or (H_akashiwo_Contig1030_7_1).
Subsystem: tetrahydrofolate biosynthesis II